Organism: Glossina austeni. Proteins placed by automatic annotation (unreviewed entries).

Sub-pathway: selenocysteinyl-tRNA(Sec) from L-seryl-tRNA(Sec) (archaeal/eukaryal route)
Step 2 of 2: O-phospho-L-seryl-tRNA(Sec):L-selenocysteinyl-tRNA synthase (EC 2.9.1.2). Genes: GAUT034816 (A0A1A9VEI1), GAUT038462 (A0A1A9VIF1)
  O-phospho-L-seryl-tRNA(Sec) + selenophosphate + H2O = L-selenocysteinyl-tRNA(Sec) + 2 phosphate [RHEA:25041]

Pathway: selenocysteinyl-tRNA(Sec) biosynthesis (aminoacyl-trna biosynthesis) in Glossina austeni.
